Methane metabolism - Roseovarius faecimaris
KEGG pathway rom00680
Organism: Roseovarius faecimaris (Prokaryotes > Bacteria > Alphaproteobacteria > Roseovarius)
Genes are placed on KEGG's reference pathway by orthology. The organism may not use every step.
Class: Metabolism > Energy metabolism

Methane is metabolized principally by methanotrophs and methanogens in the global carbon cycle. Methanotrophs consume methane as the only source of carbon, while methanogens produce methane as a metabolic byproduct. Methylotrophs, which are microorganisms that can obtain energy for growth by oxidizing one-carbon compounds, such as methanol and methane, are situated between methanotrophs and methanogens. Methanogens can obtain energy for growth by converting a limited number of substrates to methane under anaerobic conditions. Three types of methanogenic pathways are known: CO2 to methane, methanol to methane, and acetate to methane. Methanogens use 2-mercaptoethanesulfonate (CoM; coenzyme M) as the terminal methyl carrier in methanogenesis and have four enzymes for CoM biosynthesis. Coenzyme B-Coenzyme M heterodisulfide reductase (Hdr), requiring for the final reaction steps of methanogenic pathway, is divided into two types: cytoplasmic HdrABC in most methanogens and membrane-bound HdrED in Methanosarcina species. In methanotrophs and methyltrophs methane is oxidized to form formaldehyde, which is at the diverging point for further oxidation to CO2 for energy source and assimilation for biosynthesis. There are three pathways that convert formaldehyde to C2 or C3 compounds: serine pathway, ribulose monophosphate pathway, and xylulose monophosphate pathway. The first two pathways are found in prokaryotes and the third is found in yeast. As a special case of methylotrophs, various amines can be used as carbon sources in trimethylamine metabolism.

[Serine biosynthesis, glycerate-3P => serine (module M00020, complete in this genome)]
1. 3-Phospho-D-glycerate => 3-Phosphonooxypyruvate. 3-Phospho-D-glycerate + NAD+ <=> 3-Phosphonooxypyruvate + NADH + H+ (R01513, EC 1.1.1.95). Catalysed by D-3-phosphoglycerate dehydrogenase / 2-oxoglutarate reductase: EI983_17600, EI983_15750.
2. 3-Phosphonooxypyruvate => O-Phospho-L-serine. O-Phospho-L-serine + 2-Oxoglutarate <=> 3-Phosphonooxypyruvate + L-Glutamate (R04173, EC 2.6.1.52). Catalysed by phosphoserine aminotransferase: EI983_17595.
3. O-Phospho-L-serine => L-Serine. O-Phospho-L-serine + H2O <=> L-Serine + Orthophosphate (R00582, EC 3.1.3.3). Catalysed by phosphoserine phosphatase: serB (EI983_17590); phosphoserine phosphatase: EI983_10390.

[Formaldehyde assimilation, serine pathway (module M00346, partly present)]
1. Glycine => L-Serine. 5,10-Methylenetetrahydrofolate + Glycine + H2O <=> Tetrahydrofolate + L-Serine (R00945, EC 2.1.2.1). Catalysed by glycine hydroxymethyltransferase: EI983_12280, EI983_13115.
2. L-Serine => Hydroxypyruvate. L-Serine + Glyoxylate <=> Hydroxypyruvate + Glycine (R00588, EC 2.6.1.45). Catalysed by alanine-glyoxylate transaminase / serine-glyoxylate transaminase / serine-pyruvate transaminase: EI983_03815, EI983_13285, EI983_08285.
3. Hydroxypyruvate => D-Glycerate. Reaction R01388. No gene is listed for this step.
4. D-Glycerate => 2-Phospho-D-glycerate. D-Glycerate + ATP <=> 2-Phospho-D-glycerate + ADP (R08572, EC 2.7.1.165). Catalysed by glycerate 2-kinase: EI983_15420, EI983_01975.
5. 2-Phospho-D-glycerate <=> Phosphoenolpyruvate. 2-Phospho-D-glycerate <=> Phosphoenolpyruvate + H2O (R00658, EC 4.2.1.11). Catalysed by enolase 1/2/3: EI983_08005.
6. Phosphoenolpyruvate => Oxaloacetate. Reaction R00345. No gene is listed for this step.
7. Oxaloacetate => (S)-Malate. (S)-Malate + NAD+ <=> Oxaloacetate + NADH + H+ (R00342, EC 1.1.1.37). Catalysed by malate dehydrogenase: mdh (EI983_02885).
8. (S)-Malate => L-Malyl-CoA. ATP + (S)-Malate + CoA <=> ADP + Orthophosphate + L-Malyl-CoA (R01256, EC 6.2.1.9). Catalysed by malate-CoA ligase subunit alpha: sucD (EI983_08260); malate-CoA ligase subunit beta: EI983_08265.
9. L-Malyl-CoA => Glyoxylate. L-Malyl-CoA <=> Acetyl-CoA + Glyoxylate (R00473, EC 4.1.3.24). Catalysed by malyl-CoA/(S)-citramalyl-CoA lyase: EI983_00710, EI983_08270.
10. Glyoxylate => Glycine. Reaction R00588 (EI983_03815, EI983_13285, EI983_08285), as in step 2 of module M00346.

[Further reactions]
- Acetate <=> Acetyl phosphate. ATP + Acetate <=> ADP + Acetyl phosphate (R00315, EC 2.7.2.1). Catalysed by acetate kinase: EI983_01745.
- Acetyl phosphate <=> Acetyl-CoA. Acetyl-CoA + Orthophosphate <=> CoA + Acetyl phosphate (R00230, EC 2.3.1.8). Catalysed by phosphate acetyltransferase: EI983_01740.
- Acetate <=> Acetyl-CoA. ATP + Acetate + CoA <=> AMP + Diphosphate + Acetyl-CoA (R00235, EC 6.2.1.1). Catalysed by acetyl-CoA synthetase: acs (EI983_17110), acs (EI983_09415), EI983_06710.
- (2R)-3-Sulfolactate => 3-Sulfopyruvate. (2R)-3-Sulfolactate + NAD+ <=> 3-Sulfopyruvate + NADH + H+ (R07136, EC 1.1.1.37). Catalysed by malate dehydrogenase: mdh.
- Trimethylamine => 2-(Methylthio)ethanesulfonate. Trimethylamine + Coenzyme M <=> 2-(Methylthio)ethanesulfonate + Dimethylamine (R09124, EC 2.1.1.250). Catalysed by trimethylamine---corrinoid protein Co-methyltransferase: EI983_10810, EI983_10880, EI983_08865, EI983_08875, EI983_07595, EI983_11815, EI983_00585, EI983_01905, EI983_18045.
- Glycerone phosphate <=> D-Fructose 1,6-bisphosphate. D-Fructose 1,6-bisphosphate <=> Glycerone phosphate + D-Glyceraldehyde 3-phosphate (R01068, EC 4.1.2.13). Catalysed by fructose-bisphosphate aldolase, class I: EI983_10855.
- D-Fructose 1,6-bisphosphate => D-Fructose 6-phosphate. D-Fructose 1,6-bisphosphate + H2O <=> D-Fructose 6-phosphate + Orthophosphate (R00762, EC 3.1.3.11). Catalysed by fructose-1,6-bisphosphatase II / sedoheptulose-1,7-bisphosphatase: glpX (EI983_12555).
- L-Serine => 5,10-Methylenetetrahydromethanopterin. L-Serine + 5,6,7,8-Tetrahydromethanopterin <=> 5,10-Methylenetetrahydromethanopterin + Glycine + H2O (R09099, EC 2.1.2.1). Catalysed by glycine hydroxymethyltransferase: EI983_12280, EI983_13115.
- 2-Phospho-D-glycerate <=> 3-Phospho-D-glycerate (R01518, EC 5.4.2.12). Catalysed by 2,3-bisphosphoglycerate-independent phosphoglycerate mutase: EI983_02130.
- Formate => CO2. Formate + NAD+ <=> H+ + CO2 + NADH (R00519, EC 1.17.1.9). Catalysed by formate dehydrogenase major subunit: EI983_01035, EI983_01615; formate dehydrogenase iron-sulfur subunit: EI983_01610; formate dehydrogenase subunit gamma: EI983_01605; formate dehydrogenase beta subunit: EI983_05135.
- Coenzyme F420 => Reduced coenzyme F420. Coenzyme F420 + Hydrogen <=> Reduced coenzyme F420 (R03025, EC 1.12.98.1). Catalysed by coenzyme F420 hydrogenase subunit beta: EI983_11210.
- S-(Hydroxymethyl)glutathione => S-Formylglutathione. S-(Hydroxymethyl)glutathione + NAD+ <=> S-Formylglutathione + NADH + H+ (R06983, EC 1.1.1.284). Catalysed by S-(hydroxymethyl)glutathione dehydrogenase / alcohol dehydrogenase: EI983_15560.
- S-Formylglutathione => Formate. S-Formylglutathione + H2O <=> Formate + Glutathione (R00527, EC 3.1.2.12). Catalysed by S-formylglutathione hydrolase: fghA (EI983_16740).
- Methylamine => N-Methyl-L-glutamate. Methylamine + L-Glutamate <=> Ammonia + N-Methyl-L-glutamate (R01586, EC 2.1.1.21). Catalysed by methylamine---glutamate N-methyltransferase subunit A: EI983_08235, EI983_01695; methylamine---glutamate N-methyltransferase subunit B: EI983_01700, EI983_08240; methylamine---glutamate N-methyltransferase subunit C: EI983_01705, EI983_08245.
- N-Methyl-L-glutamate => Formaldehyde. N-Methyl-L-glutamate + Acceptor + H2O <=> L-Glutamate + Formaldehyde + Reduced acceptor (R00609, EC 1.5.99.5). Catalysed by methylglutamate dehydrogenase subunit A: EI983_12495, EI983_01575; methylglutamate dehydrogenase subunit B: EI983_12485, EI983_01570; methylglutamate dehydrogenase subunit C: EI983_12480, EI983_01565; methylglutamate dehydrogenase subunit D: EI983_01560, EI983_12475.
- Dimethylamine => Methylamine. Dimethylamine + H2O + Electron-transferring flavoprotein <=> Methylamine + Formaldehyde + Reduced electron-transferring flavoprotein (R01588, EC 1.5.8.1). Catalysed by dimethylamine/trimethylamine dehydrogenase: EI983_12585, EI983_09835, EI983_01485, EI983_01490, EI983_01495.
- Trimethylamine => Dimethylamine. Trimethylamine + H2O + Electron-transferring flavoprotein <=> Dimethylamine + Formaldehyde + Reduced electron-transferring flavoprotein (R02511, EC 1.5.8.2). Catalysed by dimethylamine/trimethylamine dehydrogenase: EI983_12585, EI983_09835, EI983_01485, EI983_01490, EI983_01495.
- Trimethylamine => Trimethylamine N-oxide. Trimethylamine + NADPH + H+ + Oxygen <=> Trimethylamine N-oxide + NADP+ + H2O (R05623, EC 1.14.13.148). Catalysed by trimethylamine monooxygenase: EI983_08850.

[Compounds on the reference map, across all species]
CO2; Pyruvate; Acetyl-CoA; Acetate; Oxaloacetate; Glycine; Glyoxylate; Formate; L-Serine; Formaldehyde; Phosphoenolpyruvate; L-Tyrosine; D-Fructose 6-phosphate; Tetrahydrofolate; Glycerone phosphate; D-Glyceraldehyde 3-phosphate; Methanol; 5,10-Methylenetetrahydrofolate; (S)-Malate; Hydroxypyruvate; Glycerone; 3-Phospho-D-glycerate; D-Ribulose 5-phosphate; Methylamine; Acetyl phosphate; D-Xylulose 5-phosphate; CO; D-Glycerate; 2-Oxoadipate; D-Fructose 1,6-bisphosphate; Tyramine; Dimethylamine; Trimethylamine; Sulfoacetaldehyde; 2-Phospho-D-glycerate; Methanofuran; Coenzyme F420; Formylmethanofuran; O-Phospho-L-serine; S-Formylglutathione; N-Methyl-L-glutamate; Reduced coenzyme F420; Trimethylamine N-oxide; 5,6,7,8-Tetrahydromethanopterin; 5-Formyl-5,6,7,8-tetrahydromethanopterin; Methane; 3-Phosphonooxypyruvate; Coenzyme M; 2-(Methylthio)ethanesulfonate; 5,10-Methenyltetrahydromethanopterin; L-Malyl-CoA; 5,10-Methylenetetrahydromethanopterin; 5-Methyl-5,6,7,8-tetrahydromethanopterin; Coenzyme B; 5-Amino-6-(1-D-ribitylamino)uracil; Coenzyme M 7-mercaptoheptanoylthreonine-phosphate heterodisulfide; 3-Sulfopyruvate; D-arabino-Hex-3-ulose 6-phosphate; (2R)-O-Phospho-3-sulfolactate; (2R)-3-Sulfolactate; S-(Hydroxymethyl)glutathione; (R)-(Homo)2-citrate; 2-Oxopimelate; 2-Oxosuberate; 7-Oxoheptanoic acid; 7-Mercaptoheptanoic acid; 7-Mercaptoheptanoylthreonine; (-)-threo-Iso(homo)2-citrate; (R)-(Homo)3-citrate; (-)-threo-Iso(homo)3-citrate; 5-Methyl-H4SPT; Tetrahydrosarcinapterin; Coenzyme F420-3; Coenzyme F420-1; Coenzyme F420-0; 7,8-Didemethyl-8-hydroxy-5-deazariboflavin; (2S)-Lactyl-2-diphospho-5'-guanosine; (2S)-2-Phospholactate; cis-(Homo)2-aconitate; cis-(Homo)3-aconitate; gamma-Glutamyltyramine; (5-Formylfuran-3-yl)methyl phosphate; [5-(Aminomethyl)furan-3-yl]methyl phosphate; [5-(Aminomethyl)furan-3-yl]methyl diphosphate; (4-{4-[2-(gamma-L-Glutamylamino)ethyl]phenoxymethyl}furan-2-yl)methanamine; 5-Amino-5-(4-hydroxybenzyl)-6-(D-ribitylimino)-5,6-dihydrouracil; Dehydro coenzyme F420-0; Enolpyruvoyl-2-diphospho-5'-guanosine

[Modules complete in this genome]
- Serine biosynthesis, glycerate-3P => serine (M00020)

[Related pathways]
- Glycolysis / Gluconeogenesis; Pentose phosphate pathway; Glycine, serine and threonine metabolism; Lysine biosynthesis; Glyoxylate and dicarboxylate metabolism; Other carbon fixation pathways; Riboflavin metabolism; Folate biosynthesis; Nitrogen metabolism; Sulfur metabolism
